Dimethylallyl diphosphate biosynthesis in Clostridium botulinum A str. Hall

Class: Isoprenoid biosynthesis. Proteins placed by automatic annotation (unreviewed entries).

Sub-pathway: dimethylallyl diphosphate from (2E)-4-hydroxy-3-methylbutenyl diphosphate
Step 1 of 1: 4-hydroxy-3-methylbut-2-enyl diphosphate reductase (EC 1.17.7.4). Genes: ispH (CBO1807, A5I2S9)
  dimethylallyl diphosphate + 2 oxidized [2Fe-2S]-[ferredoxin] + H2O = (2E)-4-hydroxy-3-methylbut-2-enyl diphosphate + 2 reduced [2Fe-2S]-[ferredoxin] + 2 H(+) [RHEA:24825]
  isopentenyl diphosphate + 2 oxidized [2Fe-2S]-[ferredoxin] + H2O = (2E)-4-hydroxy-3-methylbut-2-enyl diphosphate + 2 reduced [2Fe-2S]-[ferredoxin] + 2 H(+) [RHEA:24488]
